# Cell cycle organisation > mitosis and meiosis > meiotic recombination > meiotic crossover > class I interference-sensitive crossover pathway > transverse filament protein of synaptonemal complex (ZYP1/ZIP1)

Organism: Schrenkiella parvula
Source: MapMan bin assignment (PLAZA 5.0)

Genes assigned to this bin (1):
- Sp5g33310

Identifier: 13.3.5.5.1.3
Parent bin: Cell cycle organisation > mitosis and meiosis > meiotic recombination > meiotic crossover > class I interference-sensitive crossover pathway
